CDP-diacylglycerol biosynthesis in Aphis glycines

Class: Phospholipid metabolism. Proteins placed by automatic annotation (unreviewed entries).

Sub-pathway: CDP-diacylglycerol from sn-glycerol 3-phosphate
Step 3 of 3: phosphatidate cytidylyltransferase (EC 2.7.7.41). Genes: AGLY_011098 (A0A6G0TCH2), AGLY_005722 (A0A6G0TVX7)
  a 1,2-diacyl-sn-glycero-3-phosphate + CTP + H(+) = a CDP-1,2-diacyl-sn-glycerol + diphosphate [RHEA:16229]
